MapMan bin: Multi-process regulation > phosphatidylinositol and inositol phosphate system > biosynthesis > phosphatidylinositol kinase activities > phosphatidylinositol 4-kinase activities
Species: Chlamydomonas reinhardtii
Database: MapMan bin assignment (PLAZA 5.0)
Identifier: 27.5.1.4.2
Parent bin: Multi-process regulation > phosphatidylinositol and inositol phosphate system > biosynthesis > phosphatidylinositol kinase activities
Child terms with annotated genes: Multi-process regulation > phosphatidylinositol and inositol phosphate system > biosynthesis > phosphatidylinositol kinase activities > phosphatidylinositol 4-kinase activities > phosphatidylinositol 4-kinase (PI4K-alpha) (1); Multi-process regulation > phosphatidylinositol and inositol phosphate system > biosynthesis > phosphatidylinositol kinase activities > phosphatidylinositol 4-kinase activities > phosphatidylinositol 4-kinase (PI4K-beta) (1)

Multi-process regulation > phosphatidylinositol and inositol phosphate system > biosynthesis > phosphatidylinositol kinase activities > phosphatidylinositol 4-kinase activities > phosphatidylinositol 4-kinase (PI4K-alpha) (1):
- CHLRE_05g245550v5 (uncharacterized protein)

Multi-process regulation > phosphatidylinositol and inositol phosphate system > biosynthesis > phosphatidylinositol kinase activities > phosphatidylinositol 4-kinase activities > phosphatidylinositol 4-kinase (PI4K-beta) (1):
CHLRE_06g304650v5
